Nitrogen metabolism in Geodermatophilus soli DSM 45843
Subsystem of EMBL GEMs Geodermatophilus soli DSM 45843, a genome-scale metabolic model of Geodermatophilus soli DSM 45843. It holds 5 reactions and 6 genes.
The model file names no subsystems; reactions are grouped by the subsystem or pathway that their identifiers have in BiGG, VMH, KEGG or MetaCyc, so a group may be only a fragment of its pathway.

reaction | equation | compartment | EC | gene rule | PMID
ALLTN: Allantoinase | Allantoin + H2O → Allantoate + H+ | cytosol | 3.5.2.5 | WP_091240802.1 or WP_091246801.1 or WP_091248356.1 or WP_091249764.1 | -
CBMKr: Carbamate kinase | ATP + CO2 + Ammonium ⇌ ADP + Carbamoyl phosphate + 2 H+ | cytosol | 2.7.2.2 | WP_091250644.1 | -
NTRIR3pp: Nitrite Reductase (Ubiquinole-8, periplasm) | 3 Ubiquinol-8 [cytosol] + 2 H+ [periplasm] + Nitrite [periplasm] → 3 Ubiquinone-8 [cytosol] + 2 H2O [periplasm] + Ammonium [periplasm] | several | - | - | -
NTRIR4pp: Nitrite Reductase (Menaquinole-8, periplasm) | 3 Menaquinol 8 [cytosol] + 2 H+ [periplasm] + Nitrite [periplasm] → 3 Menaquinone 8 [cytosol] + 2 H2O [periplasm] + Ammonium [periplasm] | several | - | - | -
UGLYCH: Ureidoglycolate hydrolase | 2 H+ + H2O + (-)-Ureidoglycolate → CO2 + Glyoxylate + 2 Ammonium | cytosol | 3.5.3.19 | WP_091245259.1 | -

Genes: WP_091240802.1, WP_091246801.1, WP_091248356.1, WP_091249764.1, WP_091250644.1, WP_091245259.1